Pathway: Streptomycin biosynthesis - Prevotella multiformis
KEGG pathway pmuf00521
Organism: Prevotella multiformis (Prokaryotes > Bacteria > Bacteroidota > Prevotella)
Genes are placed on KEGG's reference pathway by orthology. The organism may not use every step.
Only part of this genome's gene assignments is listed here.
Class: Metabolism > Biosynthesis of other secondary metabolites

## dTDP-L-Rha biosynthesis, Glc-1P => dTDP-L-Rha (module M00793, complete in this genome)
1. D-Glucose 1-phosphate => dTDP-glucose. dTTP + D-Glucose 1-phosphate <=> Diphosphate + dTDP-glucose (R02328, EC 2.7.7.24). Catalysed by glucose-1-phosphate thymidylyltransferase: rfbA (J4864_02205).
2. dTDP-glucose => dTDP-4-oxo-6-deoxy-D-glucose. dTDP-glucose <=> dTDP-4-oxo-6-deoxy-D-glucose + H2O (R06513, EC 4.2.1.46). Catalysed by dTDP-glucose 4,6-dehydratase: rfbB (J4864_07415).
3. dTDP-4-oxo-6-deoxy-D-glucose <=> dTDP-4-dehydro-beta-L-rhamnose (R06514, EC 5.1.3.13). Catalysed by dTDP-4-dehydrorhamnose 3,5-epimerase: rfbC (J4864_08465).
4. dTDP-4-dehydro-beta-L-rhamnose => dTDP-L-rhamnose. dTDP-L-rhamnose + NADP+ <=> dTDP-4-dehydro-beta-L-rhamnose + NADPH + H+ (R02777, EC 1.1.1.133). Catalysed by dTDP-4-dehydrorhamnose reductase: rfbD (J4864_01845).

## Further reactions
  D-Glucose 1-phosphate <=> D-Glucose 6-phosphate (R08639, EC 5.4.2.2). Catalysed by phosphoglucomutase: J4864_06840.
  D-Glucose 6-phosphate <=> 1D-myo-Inositol 3-phosphate (R07324, EC 5.5.1.4). Catalysed by myo-inositol-1-phosphate synthase: J4864_10655.
  D-Glucose => D-Glucose 6-phosphate. ATP + D-Glucose <=> ADP + D-Glucose 6-phosphate (R00299, EC 2.7.1.2). Catalysed by glucokinase: J4864_01860.

## Modules complete in this genome
  dTDP-L-Rha biosynthesis, Glc-1P => dTDP-L-Rha (M00793)
